# RNA processing > RNA homeostasis > mRNA quality control > RNA chaperone (CSP)

Organism: Beta vulgaris subsp. vulgaris
Source: MapMan bin assignment (MapMan store resource 534)

Genes assigned to this bin (3):
- bv_036120_eekj
- bv6_130540_zmud
- bv9_214350_towm

Identifier: 16.4.1.3
Parent bin: RNA processing > RNA homeostasis > mRNA quality control
